Srms
Organism: Rattus norvegicus (translated from human by orthology)
Identifier: F6Y6E1

Regulation collected from pathway and interaction resources:
- Signalling regulators without a cited paper, each inhibits Srms: Gnai1, Gnai2, Gnai3, Gnaz, Rgs1 [Wang]
- Signalling regulators without a cited paper, each activates Srms: Gnb1 [Wang]
- Signalling regulators without a cited paper, each acts on Srms: Srms [iPTMnet]
- Transcription factors without a cited paper, each regulates transcription of Srms: Tfap2a [JASPAR, RegNetwork, TRED, DoRothEA confidence C]
- Binding partners, no direction known: Dok1 [IntAct, SIGNOR; PMID 23822091]